Dimethylallyl diphosphate biosynthesis in Pichia inconspicua

Class: Isoprenoid biosynthesis. Proteins placed by automatic annotation (unreviewed entries).

Sub-pathway: dimethylallyl diphosphate from isopentenyl diphosphate
Step 1 of 1: isopentenyl-diphosphate Delta-isomerase (EC 5.3.3.2). Genes: CANINC_004404 (A0A4T0WWN2)
  isopentenyl diphosphate = dimethylallyl diphosphate [RHEA:23284]
